Tryptophan metabolism - Saprolegnia parasitica
KEGG pathway spar00380
Organism: Saprolegnia parasitica (Eukaryotes > Protists > Stramenopiles > Oomycetes)
Projected from a reference pathway through KEGG orthologs, so not all of it need apply to this organism.
Class: Metabolism > Amino acid metabolism

Reactions
L-Kynurenine => 3-Hydroxy-L-kynurenine. L-Kynurenine + Oxygen + NADPH + H+ <=> 3-Hydroxy-L-kynurenine + NADP+ + H2O (R01960, EC 1.14.13.9). Catalysed by kynurenine 3-monooxygenase: SPRG_06870.
5-Hydroxy-L-tryptophan => Serotonin. 5-Hydroxy-L-tryptophan <=> Serotonin + CO2 (R02701, EC 4.1.1.28). Catalysed by aromatic-L-amino-acid/L-tryptophan decarboxylase: SPRG_03246.
L-Tryptophan => Tryptamine. L-Tryptophan <=> Tryptamine + CO2 (R00685, EC 4.1.1.105, 4.1.1.28). Catalysed by aromatic-L-amino-acid/L-tryptophan decarboxylase: SPRG_03246.
3-Hydroxyanthranilate => Cinnavalininate. 2 3-Hydroxyanthranilate + 4 Oxygen <=> Cinnavalininate + 2 Superoxide + 2 Hydrogen peroxide + 2 H+ (R02670, EC 1.11.1.6). Catalysed by catalase: SPRG_06063.
Indole-3-acetaldehyde => Indole-3-acetate. Indole-3-acetaldehyde + NAD+ + H2O <=> Indole-3-acetate + NADH + H+ (R02678, EC 1.2.1.3). Catalysed by aldehyde dehydrogenase (NAD+): SPRG_08454, SPRG_08455, SPRG_08538; aldehyde dehydrogenase family 7 member A1: SPRG_06143.
L-Kynurenine => 4-(2-Aminophenyl)-2,4-dioxobutanoate. L-Kynurenine + 2-Oxoglutarate <=> 4-(2-Aminophenyl)-2,4-dioxobutanoate + L-Glutamate (R01956, EC 2.6.1.7). Catalysed by kynurenine---oxoglutarate transaminase / cysteine-S-conjugate beta-lyase / glutamine---phenylpyruvate transaminase: SPRG_06585; kynurenine/2-aminoadipate aminotransferase: SPRG_07237.
3-Hydroxy-L-kynurenine => 4-(2-Amino-3-hydroxyphenyl)-2,4-dioxobutanoate. 3-Hydroxy-L-kynurenine + 2-Oxoglutarate <=> 4-(2-Amino-3-hydroxyphenyl)-2,4-dioxobutanoate + L-Glutamate (R04171, EC 2.6.1.7). Catalysed by kynurenine---oxoglutarate transaminase / cysteine-S-conjugate beta-lyase / glutamine---phenylpyruvate transaminase: SPRG_06585; kynurenine/2-aminoadipate aminotransferase: SPRG_07237.
2-Oxoadipate => Glutaryl-CoA. 2-Oxoadipate + CoA + NAD+ <=> Glutaryl-CoA + CO2 + NADH + H+ (R01933, EC 1.2.1.-). Catalysed by dihydrolipoyl dehydrogenase: SPRG_09825; 2-oxoglutarate dehydrogenase E2 component (dihydrolipoamide succinyltransferase): SPRG_03871, SPRG_04527; 2-oxoadipate dehydrogenase E1 component: SPRG_03427.
Glutaryl-CoA => Crotonoyl-CoA. Glutaryl-CoA + Electron-transferring flavoprotein <=> Crotonoyl-CoA + Reduced electron-transferring flavoprotein + CO2 (R02488, EC 1.3.8.6). Catalysed by glutaryl-CoA dehydrogenase: SPRG_11329.
Crotonoyl-CoA => (S)-3-Hydroxybutanoyl-CoA. (S)-3-Hydroxybutanoyl-CoA <=> Crotonoyl-CoA + H2O (R03026, EC 4.2.1.17). Catalysed by enoyl-CoA hydratase: SPRG_06729; enoyl-CoA hydratase / long-chain 3-hydroxyacyl-CoA dehydrogenase: SPRG_06557.
(S)-3-Hydroxybutanoyl-CoA => Acetoacetyl-CoA. (S)-3-Hydroxybutanoyl-CoA + NAD+ <=> Acetoacetyl-CoA + NADH + H+ (R01975, EC 1.1.1.35). Catalysed by 3-hydroxyacyl-CoA dehydrogenase: SPRG_01616.
Acetoacetyl-CoA => Acetyl-CoA. 2 Acetyl-CoA <=> CoA + Acetoacetyl-CoA (R00238, EC 2.3.1.9). Catalysed by acetyl-CoA C-acetyltransferase: SPRG_00258, SPRG_11795, SPRG_21275.
5-Hydroxykynurenine => 5-Hydroxykynurenamine. 5-Hydroxykynurenamine + CO2 <=> 5-Hydroxykynurenine (R04909, EC 4.1.1.28). Catalysed by aromatic-L-amino-acid/L-tryptophan decarboxylase: SPRG_03246.
5-Hydroxyindoleacetaldehyde => 5-Hydroxyindoleacetate. 5-Hydroxyindoleacetaldehyde + NAD+ + H2O <=> 5-Hydroxyindoleacetate + H+ + NADH (R04903, EC 1.2.1.3). Catalysed by aldehyde dehydrogenase (NAD+): SPRG_08454, SPRG_08455, SPRG_08538; aldehyde dehydrogenase family 7 member A1: SPRG_06143.
